CDP-diacylglycerol biosynthesis in Pseudorhodoplanes sinuspersici

Class: Phospholipid metabolism. Proteins placed by automatic annotation (unreviewed entries).

Sub-pathway: CDP-diacylglycerol from sn-glycerol 3-phosphate
Step 3 of 3: phosphatidate cytidylyltransferase (EC 2.7.7.41). Genes: CAK95_22945 (A0A1W6ZWX6)
  a 1,2-diacyl-sn-glycero-3-phosphate + CTP + H(+) = a CDP-1,2-diacyl-sn-glycerol + diphosphate [RHEA:16229]
